Organism: Sorghum bicolor
Source: MapMan bin assignment (PLAZA 5.0)

Core components (5):
- LOC8079826 (cell division cycle 5-like protein)
- LOC8063283 (cell division cycle 5-like protein)
- LOC8074502 (pre-mRNA-splicing factor SPF27 homolog)
- LOC8059260 (pre-mRNA-processing factor 19)
- LOC110436336 (protein pleiotropic regulatory locus 1)

Components (16):
LOC8072573 LOC8072425 LOC8068410 LOC8073843 LOC8073102 LOC8054329 LOC8077090 LOC110430370 LOC8058939 LOC8076963 LOC8077122 LOC8065609 LOC8080041 Sobic.010G097100 LOC8054178 LOC8075185

Recruitment to (1):
LOC8069950

MapMan bin: RNA processing > pre-mRNA splicing > spliceosome-associated non-snRNP MOS4-associated complex (MAC)
Identifier: 16.2.5
Parent bin: RNA processing > pre-mRNA splicing
Child terms with annotated genes: RNA processing > pre-mRNA splicing > spliceosome-associated non-snRNP MOS4-associated complex (MAC) > core components (5); RNA processing > pre-mRNA splicing > spliceosome-associated non-snRNP MOS4-associated complex (MAC) > associated components (16); RNA processing > pre-mRNA splicing > spliceosome-associated non-snRNP MOS4-associated complex (MAC) > recruitment to spliceosome (1)
